L-histidine degradation into L-glutamate in Massilia cavernae

Class: Amino-acid degradation. Proteins placed by automatic annotation (unreviewed entries).

Sub-pathway: N-formimidoyl-L-glutamate from L-histidine
Step 1 of 3: histidine ammonia-lyase (EC 4.3.1.3). Genes: hutH (D3872_14385, A0A418XS09)
  L-histidine = trans-urocanate + NH4(+) [RHEA:21232]
Step 2 of 3: urocanate hydratase (EC 4.2.1.49). Genes: hutU (D3872_14380, A0A418XRY2)
  4-imidazolone-5-propanoate = trans-urocanate + H2O [RHEA:13101]
Step 3 of 3: imidazolonepropionase (EC 3.5.2.7). Genes: hutI (D3872_14405, A0A418XRX9)
  4-imidazolone-5-propanoate + H2O = N-formimidoyl-L-glutamate [RHEA:23660]
